# Protein homeostasis > ubiquitin-proteasome system > membrane-associated protein degradation > CDC48-NPL4-UFD1 chaperone complex > component UFD1

Organism: Brassica rapa
Source: MapMan bin assignment (PLAZA 5.0)

Genes assigned to this bin (3):
- BraA04t17245Z
- BraA04t17772Z
- BraA09t41225Z

Identifier: 19.2.4.1.2
Parent bin: Protein homeostasis > ubiquitin-proteasome system > membrane-associated protein degradation > CDC48-NPL4-UFD1 chaperone complex
